# Protein homeostasis > ubiquitin-proteasome system > 26S proteasome > 20S core particle > beta-type components > component beta type-7

Organism: Aquilegia oxysepala
Source: MapMan bin assignment (PLAZA 5.0)

Genes assigned to this bin (1):
- Aqoxy6G01880

Identifier: 19.2.5.1.2.7
Parent bin: Protein homeostasis > ubiquitin-proteasome system > 26S proteasome > 20S core particle > beta-type components
